# Pentose and glucuronate interconversions - Paenibacillus dendritiformis
KEGG pathway pdy00040
Organism: Paenibacillus dendritiformis (Prokaryotes > Bacteria > Bacilli > Paenibacillus)
Genes are placed on KEGG's reference pathway by orthology. The organism may not use every step.
Only part of this genome's gene assignments is listed here.
Class: Metabolism > Carbohydrate metabolism

Reactions:
  UDP-glucose <=> UDP-glucuronate. UDP-glucose + H2O + 2 NAD+ <=> UDP-glucuronate + 2 NADH + 2 H+ (R00286, EC 1.1.1.22). Catalysed by UDPglucose 6-dehydrogenase: QJQ58_02210.
  D-Xylulose <=> D-Xylulose 5-phosphate. ATP + D-Xylulose <=> ADP + D-Xylulose 5-phosphate (R01639, EC 2.7.1.17). Catalysed by xylulokinase: QJQ58_13880.
  D-Glucose 1-phosphate => UDP-glucose. UTP + D-Glucose 1-phosphate <=> Diphosphate + UDP-glucose (R00289, EC 2.7.7.9). Catalysed by UTP--glucose-1-phosphate uridylyltransferase: galU (QJQ58_20795), galU (QJQ58_25250).
  D-Mannonate <=> 2-Dehydro-3-deoxy-D-gluconate. D-Mannonate <=> 2-Dehydro-3-deoxy-D-gluconate + H2O (R05606, EC 4.2.1.8). Catalysed by mannonate dehydratase: QJQ58_03810.
  D-Altronate => 2-Dehydro-3-deoxy-D-gluconate. D-Altronate <=> 2-Dehydro-3-deoxy-D-gluconate + H2O (R01540, EC 4.2.1.7). Catalysed by altronate dehydratase small subunit: QJQ58_03050; altronate dehydratase large subunit: QJQ58_03055.
  2-Dehydro-3-deoxy-D-xylonate <=> Pyruvate. 2-Dehydro-3-deoxy-D-xylonate <=> Pyruvate + Glycolaldehyde (R01782, EC 4.1.2.28). Catalysed by 2-dehydro-3-deoxy-D-pentonate aldolase: QJQ58_10685.
  5-Dehydro-4-deoxy-D-glucuronate <=> (4S)-4,6-Dihydroxy-2,5-dioxohexanoate (R04383, EC 5.3.1.17). Catalysed by 4-deoxy-L-threo-5-hexosulose-uronate ketol-isomerase: kduI (QJQ58_02955).
  2-Dehydro-3-deoxy-D-gluconate <=> (4S)-4,6-Dihydroxy-2,5-dioxohexanoate. 2-Dehydro-3-deoxy-D-gluconate + NAD+ <=> (4S)-4,6-Dihydroxy-2,5-dioxohexanoate + NADH + H+ (R01542, EC 1.1.1.127). Catalysed by 2-dehydro-3-deoxy-D-gluconate 5-dehydrogenase: kduD (QJQ58_02945).
  D-Ribulose 5-phosphate <=> D-Xylulose 5-phosphate (R01529, EC 5.1.3.1). Catalysed by ribulose-phosphate 3-epimerase: rpe (QJQ58_12155).
  D-Ribulose <=> D-Ribulose 5-phosphate. ATP + D-Ribulose <=> ADP + D-Ribulose 5-phosphate (R01526, EC 2.7.1.16). Catalysed by L-ribulokinase: QJQ58_14570.
  L-Ribulose <=> L-Ribulose 5-phosphate. ATP + L-Ribulose <=> ADP + L-Ribulose 5-phosphate (R02439, EC 2.7.1.16). Catalysed by L-ribulokinase: QJQ58_14570.
